# Alanine, aspartate and glutamate metabolism - Haloimpatiens sporogenes
KEGG pathway hspg00250
Organism: Haloimpatiens sporogenes (Prokaryotes > Bacteria > Clostridia > Haloimpatiens)
The steps and any description are KEGG's general ones. This genome's genes are matched to them by orthology.
Only part of this genome's gene assignments is listed here.
Class: Metabolism > Amino acid metabolism

Reactions
L-Glutamine => Ammonia + L-Glutamate. L-Glutamine + H2O <=> L-Glutamate + Ammonia (R00256, EC 3.5.1.2). Catalysed by glutaminase: glsA (ACER0A_004055).
